A KEGG organism pathway
Organism: Neobacillus drentensis (Prokaryotes > Bacteria > Bacilli > Neobacillus)
Derived from the reference map by orthology, which does not show that the pathway is active here.

## Genes
mfd (L1999_00315): transcription-repair coupling factor [K03723; EC 5.6.2.4]
uvrA (L1999_25690): excinuclease ABC subunit UvrA [K03701]
uvrB (L1999_25695): excinuclease ABC subunit UvrB [K03702]
L1999_17950: GIY-YIG nuclease family protein [K03703]
uvrC (L1999_22805): excinuclease ABC subunit UvrC [K03703]
L1999_06475: ATP-dependent helicase [K03657; EC 5.6.2.4]
L1999_12830: UvrD-helicase domain-containing protein [K03657; EC 5.6.2.4]
L1999_14160: UvrD-helicase domain-containing protein [K03657; EC 5.6.2.4]
L1999_19010: AAA family ATPase [K03657; EC 5.6.2.4]
pcrA (L1999_02255): DNA helicase PcrA [K03657; EC 5.6.2.4]
polA (L1999_23005): DNA polymerase I [K02335; EC 2.7.7.7]
ligA (L1999_02260): NAD-dependent DNA ligase LigA [K01972; EC 6.5.1.2]
L1999_16355: ATP-dependent DNA helicase [K10844; EC 5.6.2.3]

Name of this pathway: Nucleotide excision repair - Neobacillus drentensis
KEGG pathway ndt03420
Class: Genetic Information Processing > Replication and repair

Nucleotide excision repair (NER) is a mechanism to recognize and repair bulky DNA damage caused by compounds, environmental carcinogens, and exposure to UV-light. In humans hereditary defects in the NER pathway are linked to at least three diseases: xeroderma pigmentosum (XP), Cockayne syndrome (CS), and trichothiodystrophy (TTD). The repair of damaged DNA involves at least 30 polypeptides within two different sub-pathways of NER known as transcription-coupled repair (TCR-NER) and global genome repair (GGR-NER). TCR refers to the expedited repair of lesions located in the actively transcribed strand of genes by RNA polymerase II (RNAP II). In GGR-NER the first step of damage recognition involves XPC-hHR23B complex together with XPE complex (in prokaryotes, uvrAB complex). The following steps of GGR-NER and TCR-NER are similar.
